Organism: Setaria italica
Source: MapMan bin assignment (PLAZA 5.0)

Genes assigned to this bin (2):
- Seita.5G272100
- Seita.5G434000

MapMan bin: Protein homeostasis > autophagy > nucleation complexes > regulatory component VPS30/ATG6
Identifier: 19.3.2.2
Parent bin: Protein homeostasis > autophagy > nucleation complexes
